# Aminoacyl-tRNA biosynthesis - Clostridium taeniosporum
KEGG pathway ctae00970
Organism: Clostridium taeniosporum (Prokaryotes > Bacteria > Clostridia > Clostridium)
Genes are placed on KEGG's reference pathway by orthology. The organism may not use every step.
Class: Genetic Information Processing > Translation

[Reactions]
  L-Tyrosine => L-Tyrosyl-tRNA(Tyr). ATP + L-Tyrosine + tRNA(Tyr) <=> AMP + Diphosphate + L-Tyrosyl-tRNA(Tyr) (R02918, EC 6.1.1.1). Catalysed by tyrosyl-tRNA synthetase: BGI42_12530.
  L-Alanine => L-Alanyl-tRNA. ATP + L-Alanine + tRNA(Ala) <=> AMP + Diphosphate + L-Alanyl-tRNA (R03038, EC 6.1.1.7). Catalysed by alanyl-tRNA synthetase: BGI42_05350.
  L-Arginine => L-Arginyl-tRNA(Arg). ATP + L-Arginine + tRNA(Arg) <=> AMP + Diphosphate + L-Arginyl-tRNA(Arg) (R03646, EC 6.1.1.19). Catalysed by arginyl-tRNA synthetase: BGI42_10140.
  L-Asparagine => L-Asparaginyl-tRNA(Asn). ATP + L-Asparagine + tRNA(Asn) <=> AMP + Diphosphate + L-Asparaginyl-tRNA(Asn) (R03648, EC 6.1.1.22). Catalysed by asparaginyl-tRNA synthetase: BGI42_00600.
  L-Cysteine => L-Cysteinyl-tRNA(Cys). ATP + L-Cysteine + tRNA(Cys) <=> AMP + Diphosphate + L-Cysteinyl-tRNA(Cys) (R03650, EC 6.1.1.16). Catalysed by cysteinyl-tRNA synthetase: BGI42_00970.
  L-Glutamine => Glutaminyl-tRNA. ATP + L-Glutamine + tRNA(Gln) <=> AMP + Diphosphate + Glutaminyl-tRNA (R03652, EC 6.1.1.18). Catalysed by glutaminyl-tRNA synthetase: BGI42_09045.
  Glycine => Glycyl-tRNA(Gly). ATP + Glycine + tRNA(Gly) <=> AMP + Diphosphate + Glycyl-tRNA(Gly) (R03654, EC 6.1.1.14). Catalysed by glycyl-tRNA synthetase: BGI42_00805.
  L-Histidine => L-Histidyl-tRNA(His). ATP + L-Histidine + tRNA(His) <=> AMP + Diphosphate + L-Histidyl-tRNA(His) (R03655, EC 6.1.1.21). Catalysed by histidyl-tRNA synthetase: BGI42_04790.
  L-Isoleucine => L-Isoleucyl-tRNA(Ile). ATP + L-Isoleucine + tRNA(Ile) <=> AMP + Diphosphate + L-Isoleucyl-tRNA(Ile) (R03656, EC 6.1.1.5). Catalysed by isoleucyl-tRNA synthetase: BGI42_00355.
  L-Leucine => L-Leucyl-tRNA. ATP + L-Leucine + tRNA(Leu) <=> AMP + Diphosphate + L-Leucyl-tRNA (R03657, EC 6.1.1.4). Catalysed by leucyl-tRNA synthetase: BGI42_12450.
  L-Lysine => L-Lysyl-tRNA. ATP + L-Lysine + tRNA(Lys) <=> AMP + Diphosphate + L-Lysyl-tRNA (R03658, EC 6.1.1.6). Catalysed by lysyl-tRNA synthetase, class II: lysS (BGI42_00785).
  L-Methionine => L-Methionyl-tRNA. ATP + L-Methionine + tRNA(Met) <=> AMP + Diphosphate + L-Methionyl-tRNA (R03659, EC 6.1.1.10). Catalysed by methionyl-tRNA synthetase: BGI42_00445.
  L-Methionyl-tRNA + 10-Formyltetrahydrofolate <=> Tetrahydrofolate + N-Formylmethionyl-tRNA (R03940, EC 2.1.2.9). Catalysed by methionyl-tRNA formyltransferase: BGI42_05560, BGI42_03940.
  L-Phenylalanine => L-Phenylalanyl-tRNA(Phe). ATP + L-Phenylalanine + tRNA(Phe) <=> AMP + Diphosphate + L-Phenylalanyl-tRNA(Phe) (R03660, EC 6.1.1.20). Catalysed by phenylalanyl-tRNA synthetase alpha chain: BGI42_09630; phenylalanyl-tRNA synthetase beta chain: BGI42_09625.
  L-Proline => L-Prolyl-tRNA(Pro). ATP + L-Proline + tRNA(Pro) <=> AMP + Diphosphate + L-Prolyl-tRNA(Pro) (R03661, EC 6.1.1.15). Catalysed by prolyl-tRNA synthetase: BGI42_00965.
  L-Serine => L-Seryl-tRNA(Ser). ATP + L-Serine + tRNA(Ser) <=> AMP + Diphosphate + L-Seryl-tRNA(Ser) (R03662, EC 6.1.1.11). Catalysed by seryl-tRNA synthetase: BGI42_00085.
  L-Threonine => L-Threonyl-tRNA(Thr). ATP + L-Threonine + tRNA(Thr) <=> AMP + Diphosphate + L-Threonyl-tRNA(Thr) (R03663, EC 6.1.1.3). Catalysed by threonyl-tRNA synthetase: BGI42_01555.
  L-Tryptophan => L-Tryptophanyl-tRNA(Trp). ATP + L-Tryptophan + tRNA(Trp) <=> AMP + Diphosphate + L-Tryptophanyl-tRNA(Trp) (R03664, EC 6.1.1.2). Catalysed by tryptophanyl-tRNA synthetase: trpS (BGI42_12555).
  L-Valine => L-Valyl-tRNA(Val). ATP + L-Valine + tRNA(Val) <=> AMP + Diphosphate + L-Valyl-tRNA(Val) (R03665, EC 6.1.1.9). Catalysed by valyl-tRNA synthetase: BGI42_09785.
  L-Aspartate => L-Aspartyl-tRNA(Asp). tRNA(Asp) + L-Aspartate + ATP <=> L-Aspartyl-tRNA(Asp) + Diphosphate + AMP (R05577, EC 6.1.1.12). Catalysed by aspartyl-tRNA synthetase: BGI42_04795.
  L-Glutamate => L-Glutamyl-tRNA(Glu). tRNA(Glu) + L-Glutamate + ATP <=> L-Glutamyl-tRNA(Glu) + Diphosphate + AMP (R05578, EC 6.1.1.17). Catalysed by glutamyl-tRNA synthetase: BGI42_09050.
  L-Serine => L-Seryl-tRNA(Sec). ATP + L-Serine + tRNA(Sec) <=> AMP + Diphosphate + L-Seryl-tRNA(Sec) (R08218, EC 6.1.1.11). Catalysed by seryl-tRNA synthetase: BGI42_00085.

[Other genes on the map]
  BGI42_00060: tRNA-Ala [K14218]
  BGI42_00825: tRNA-Ala [K14218]
  BGI42_13595: tRNA-Ala [K14218]
  BGI42_01970: tRNA-Arg [K14219]
  BGI42_14085: tRNA-Arg [K14219]
  BGI42_01885: tRNA-Arg [K14219]
  BGI42_08340: tRNA-Arg [K14219]
  BGI42_01900: tRNA-Arg [K14219]
  BGI42_08370: tRNA-Arg [K14219]
  BGI42_08360: tRNA-Arg [K14219]
  BGI42_00145: tRNA-Arg [K14219]
  BGI42_01990: tRNA-Asn [K14220]
  BGI42_00795: tRNA-Asn [K14220]
  BGI42_00800: tRNA-Asn [K14220]
  BGI42_00790: tRNA-Asn [K14220]
  BGI42_14450: tRNA-Asp [K14221]
  BGI42_14430: tRNA-Asp [K14221]
  BGI42_07455: tRNA-Cys [K14222]
  BGI42_00850: tRNA-Cys [K14222]
  BGI42_01910: tRNA-Gln [K14223]
  BGI42_01945: tRNA-Gln [K14223]
  BGI42_14440: tRNA-Glu [K14224]
  BGI42_14460: tRNA-Glu [K14224]
  BGI42_11300: tRNA-Glu [K14224]
  BGI42_01960: tRNA-Gly [K14225]
  BGI42_01925: tRNA-Gly [K14225]
  BGI42_01930: tRNA-Gly [K14225]
  BGI42_01880: tRNA-Gly [K14225]
  BGI42_01895: tRNA-Gly [K14225]
  BGI42_01965: tRNA-Gly [K14225]
  BGI42_01905: tRNA-His [K14226]
  BGI42_01940: tRNA-His [K14226]
  BGI42_00830: tRNA-Ile [K14227]
  BGI42_01980: tRNA-Ile [K14227]
  BGI42_10585: tRNA-Leu [K14228]
  BGI42_10370: tRNA-Leu [K14228]
  BGI42_00705: tRNA-Leu [K14228]
  BGI42_00735: tRNA-Leu [K14228]
  BGI42_00720: tRNA-Leu [K14228]
  BGI42_01920: tRNA-Leu [K14228]
  BGI42_01955: tRNA-Leu [K14228]
  BGI42_14215: tRNA-Lys [K14229]
  BGI42_01935: tRNA-Lys [K14229]
  BGI42_01915: tRNA-Lys [K14229]
  BGI42_01950: tRNA-Lys [K14229]
  BGI42_08335: tRNA-Lys [K14229]
  BGI42_08355: tRNA-Lys [K14229]
  BGI42_08365: tRNA-Lys [K14229]
  BGI42_14200: tRNA-Lys [K14229]
  BGI42_00055: tRNA-Met [K14230]
  BGI42_13600: tRNA-Met [K14230]
  BGI42_00715: tRNA-Met [K14230]
  BGI42_00730: tRNA-Met [K14230]
  BGI42_00710: tRNA-Met [K14230]
  BGI42_00725: tRNA-Met [K14230]
  BGI42_05010: tRNA-Met [K14230]
  BGI42_00845: tRNA-Phe [K14231]
  BGI42_13505: tRNA-Phe [K14231]
  BGI42_01875: tRNA-Pro [K14232]
  BGI42_01890: tRNA-Pro [K14232]
  BGI42_14050: tRNA-Ser [K14233]
  BGI42_00095: tRNA-Ser [K14233]
  BGI42_00105: tRNA-Ser [K14233]
  BGI42_00090: tRNA-Ser [K14233]
  BGI42_00100: tRNA-Ser [K14233]
  BGI42_00995: tRNA-Thr [K14234]
  BGI42_02335: tRNA-Thr [K14234]
  BGI42_14445: tRNA-Thr [K14234]
  BGI42_02320: tRNA-Thr [K14234]
  BGI42_02450: tRNA-Trp [K14235]
  BGI42_02480: tRNA-Trp [K14235]
  BGI42_02310: tRNA-Tyr [K14236]
  BGI42_02340: tRNA-Tyr [K14236]
  BGI42_02325: tRNA-Tyr [K14236]
  BGI42_02315: tRNA-Val [K14237]
  BGI42_14455: tRNA-Val [K14237]
  BGI42_02330: tRNA-Val [K14237]
  BGI42_14435: tRNA-Val [K14237]
